MapMan bin: Amino acid metabolism > amino acid degradation > arginine > urease accessory protein activities > urease accessory protein (ureD)
Species: Cucumis sativus
Database: MapMan bin assignment (MapMan store resource 536)
Identifier: 4.6.1.3.1
Parent bin: Amino acid metabolism > amino acid degradation > arginine > urease accessory protein activities

Genes assigned to this bin (1):
- csav3_6g052870
